# Glycerolipid metabolism - Streptomyces griseus
KEGG pathway sgr00561
Organism: Streptomyces griseus (Prokaryotes > Bacteria > Actinomycetota > Streptomyces)
The steps and any description are KEGG's general ones. This genome's genes are matched to them by orthology.
Class: Metabolism > Lipid metabolism

Reactions:
  1-Acyl-sn-glycerol 3-phosphate => Phosphatidate. Phosphatidate + CoA <=> 1-Acyl-sn-glycerol 3-phosphate + Acyl-CoA (R02241, EC 2.3.1.51). Catalysed by 1-acyl-sn-glycerol-3-phosphate acyltransferase: SGR_5381, SGR_5740, SGR_5972, SGR_6303.
  1,2-Diacyl-sn-glycerol => Triacylglycerol. Triacylglycerol + CoA <=> 1,2-Diacyl-sn-glycerol + Acyl-CoA (R02251, EC 2.3.1.20). Catalysed by wax synthase / diacylglycerol O-acyltransferase: SGR_725.
  sn-Glycerol 3-phosphate => Glycerol. sn-Glycerol 3-phosphate + H2O <=> Glycerol + Orthophosphate (R00841, EC 3.1.3.21). Catalysed by glycerol-1-phosphatase: SGR_5709.
  Glycerol => sn-Glycerol 3-phosphate. ATP + Glycerol <=> ADP + sn-Glycerol 3-phosphate (R00847, EC 2.7.1.30). Catalysed by glycerol kinase: SGR_5844, SGR_6420.
  1,2-Diacyl-sn-glycerol => Phosphatidate. ATP + 1,2-Diacyl-sn-glycerol <=> ADP + Phosphatidate (R02240, EC 2.7.1.107). Catalysed by diacylglycerol kinase (ATP): SGR_5872.
  Glycerone => Glycerone phosphate. Phosphoenolpyruvate + Glycerone <=> Pyruvate + Glycerone phosphate (R01012, EC 2.7.1.121). Catalysed by phosphoenolpyruvate---glycerone phosphotransferase subunit DhaK: SGR_6662, SGR_776; phosphoenolpyruvate---glycerone phosphotransferase subunit DhaL: SGR_6661, SGR_777; phosphoenolpyruvate---glycerone phosphotransferase subunit DhaM: SGR_6660.
  D-Glyceraldehyde <=> D-Glycerate. D-Glyceraldehyde + NAD+ + H2O <=> D-Glycerate + NADH + H+ (R01752, EC 1.2.1.3). Catalysed by aldehyde dehydrogenase (NAD+): SGR_2630, SGR_4071, SGR_5177, SGR_5794, SGR_6067.
  D-Glycerate => 2-Phospho-D-glycerate. D-Glycerate + ATP <=> 2-Phospho-D-glycerate + ADP (R08572, EC 2.7.1.165). Catalysed by glycerate 2-kinase: SGR_1188, SGR_5115.
  Glycerol <=> D-Glyceraldehyde. Glycerol + NADP+ <=> D-Glyceraldehyde + NADPH + H+ (R01041, EC 1.1.1.2). Catalysed by alcohol dehydrogenase (NADP+): SGR_6892.
